One subsystem of Gut microbiome atlas model msp_1270, a genome-scale metabolic model of unclassified Lachnospiraceae (metagenomic species pangenome msp_1270): 18 reactions.
The model file names no subsystems; reactions are grouped by the subsystem or pathway that their identifiers have in BiGG, VMH, KEGG or MetaCyc, so a group may be only a fragment of its pathway.

1. ATP:L-aspartate 4-phosphotransferase, EC 2.7.2.4
   ATP + L-Aspartate + H+ <-> ADP + 4-Phospho-L-aspartate  (cytosol)

2. L-Aspartate-4-semialdehyde:NADP+ oxidoreductase (phosphorylating), EC 1.2.1.11
   NADP + Phosphate + L-Aspartate4-semialdehyde <-> NADPH + 4-Phospho-L-aspartate  (cytosol)

3. L-O-Phosphoserine phosphohydrolase, EC 3.1.3.3
   H2O + phosphoserine -> Phosphate + L-Serine + H+  (cytosol)

4. L-serine ammonia-lyase, EC 4.2.1.13, 4.3.1.15, 4.3.1.17, 4.3.1.19
   L-Serine -> NH3 + Pyruvate  (cytosol)

5. L-Serine:pyruvate aminotransferase, EC 2.6.1.51
   Pyruvate + L-Serine <-> L-Alanine + Hydroxypyruvate  (cytosol)

6. L-Serine:glyoxylate aminotransferase, EC 2.6.1.45
   Glyoxalate + L-Serine <-> Glycine + Hydroxypyruvate  (cytosol)

7. Glycine:2-oxoglutarate aminotransferase, EC 2.6.1.4
   2-Oxoglutarate + Glycine <-> L-Glutamate + Glyoxalate  (cytosol)

8. 3-Phosphoserine:2-oxoglutarate aminotransferase, EC 2.6.1.52
   2-Oxoglutarate + phosphoserine <-> L-Glutamate + 3-Phosphonooxypyruvate  (cytosol)

9. 3-Phospho-D-glycerate:NAD+ 2-oxidoreductase, EC 1.1.1.95
   NADH + H+ + 3-Phosphonooxypyruvate -> NAD + 3-Phosphoglycerate  (cytosol)

10. L-Threonine acetaldehyde-lyase, EC 4.1.2.5
   Glycine + Acetaldehyde -> L-Threonine  (cytosol)

11. L-threonine ammonia-lyase, EC 4.3.1.19
   L-Threonine -> NH3 + 2-Oxobutyrate  (cytosol)

12. L-Cystathionine Lysteine-lyase (deaminating), EC 4.4.1.1
   H2O + Cystathionine <-> NH3 + L-Cysteine + 2-Oxobutyrate  (cytosol)

13. 5,10-Methylenetetrahydrofolate:glycine hydroxymethyltransferase, EC 2.1.2.1
   H2O + Glycine + 5-10-Methylenetetrahydrofolate <-> L-Serine + Tetrahydrofolate  (cytosol)

14. L-Serine hydro-lyase (adding indoleglycerol-phosphate), EC 4.2.1.20
   L-Serine + Indoleglycerol phosphate -> H2O + L-Tryptophan + Glyceraldehyde3-phosphate  (cytosol)

15. Sarcosine:oxygen oxidoreductase (demethylating), EC 1.5.3.1
   H2O + O2 + Sarcosine -> H2O2 + Glycine + Formaldehyde  (cytosol)

16. ATP:L-homoserine O-phosphotransferase, EC 2.7.1.39
   ATP + L-Homoserine -> ADP + O-Phospho-L-homoserine  (cytosol)

17. O-Phospho-L-homoserine phospho-lyase (adding water), EC 4.2.3.1, 4.2.99.2
   H2O + O-Phospho-L-homoserine -> Phosphate + H+ + L-Threonine  (cytosol)

18. L-Allothreonine acetaldehyde-lyase, EC 4.1.2.5
   L-Allothreonine -> Glycine + Acetaldehyde  (cytosol)

Subsystem: Glycine, serine and threonine metabolism